Isoprenoid biosynthesis in Novibacillus thermophilus SG-1

Genome GCF_002005165.1 (Bacilli); 12 of 18 orthologous groups present.

- GlpA, Glycerol-3-phosphate dehydrogenase (COG0578; EC 1.1.5.3): B0W44_RS04405 (WP_169835420.1, 551 aa)
- GpsA, Glycerol-3-phosphate dehydrogenase (COG0240; EC 1.1.1.94): B0W44_RS13715 (WP_169835686.1, 350 aa)
- DAK1, Dihydroxyacetone kinase (COG2376; EC 2.7.1.29;EC 2.7.1.121): B0W44_RS06115 (WP_077719273.1, 332 aa), B0W44_RS06120 (WP_228441566.1, 207 aa), B0W44_RS10500 (WP_077719992.1, 333 aa), B0W44_RS10505 (WP_228440993.1, 216 aa)
- GldA, Glycerol dehydrogenase (COG0371; EC 1.1.1.6): B0W44_RS16530 (WP_077720987.1, 359 aa)
- LldD, Isopentenyl-diphosphate delta-isomerase (COG1304; EC 5.3.3.2): B0W44_RS09065 (WP_077719780.1, 387 aa)
- Dxr, 1-deoxy-D-xylulose 5-phosphate reductoisomerase (COG0743; EC 1.1.1.267): B0W44_RS14975 (WP_077720726.1, 383 aa)
- IspA, Geranylgeranyl pyrophosphate synthase (COG0142; EC 2.5.1.10): B0W44_RS13325 (WP_228441150.1, 299 aa), B0W44_RS13775 (WP_228441173.1, 328 aa)
- IspD, 2-C-methyl-D-erythritol 4-phosphate cytidylyltransferase (COG1211; EC 2.7.7.60): B0W44_RS00550 (WP_077721181.1, 237 aa)
- IspE, 4-diphosphocytidyl-2-C-methyl-D-erythritol 2-phosphate synthase (COG1947; EC 2.7.1.148): B0W44_RS00245 (WP_077718273.1, 304 aa)
- IspF, 2-C-methyl-D-erythritol 2,4-cyclodiphosphate synthase (COG0245; EC 4.6.1.12): B0W44_RS00555 (WP_077721180.1, 159 aa)
- IspG, 4-hydroxy-3-methylbut-2-enyl diphosphate synthase IspG/GcpE (COG0821; EC 1.17.7.1;EC 1.17.7.3): B0W44_RS02810 (WP_077721225.1, 362 aa)
- IspH, 4-Hydroxy-3-methylbut-2-enyl diphosphate reductase IspH (COG0761; EC 1.17.7.4): B0W44_RS08445 (WP_077719679.1, 318 aa)
Not found in this genome: PksG (COG3425), HMG1 (COG1257), ERG12 (COG1577), ERG8 (COG3890), MVD1 (COG3407), Idi (COG1443)
